Organism: Elaeis guineensis
Source: MapMan bin assignment (PLAZA 5.0)

Genes assigned to this bin (3):
- p5.00_sc00049_p0094
- p5.00_sc00054_p0013
- p5.00_sc00128_p0069

MapMan bin: Protein homeostasis > ubiquitin-proteasome system > ubiquitin-fold protein deconjugation > ubiquitin deconjugation > UBP deubiquitinase activities > deubiquitinase (UBP3-4)
Identifier: 19.2.3.1.1.2
Parent bin: Protein homeostasis > ubiquitin-proteasome system > ubiquitin-fold protein deconjugation > ubiquitin deconjugation > UBP deubiquitinase activities
